MapMan bin: Nutrient uptake > metal homeostasis > iron > chelation-based strategy uptake > iron-mobilizing coumarin biosynthesis
Species: Lotus japonicus
Database: MapMan bin assignment (PLAZA 5.0)
Identifier: 25.4.2.2.3
Parent bin: Nutrient uptake > metal homeostasis > iron > chelation-based strategy uptake
Child terms with annotated genes: Nutrient uptake > metal homeostasis > iron > chelation-based strategy uptake > iron-mobilizing coumarin biosynthesis > feruloyl-CoA 6-hydroxylase (2); Nutrient uptake > metal homeostasis > iron > chelation-based strategy uptake > iron-mobilizing coumarin biosynthesis > scopoletin 8-hydroxylase (1)

Nutrient uptake > metal homeostasis > iron > chelation-based strategy uptake > iron-mobilizing coumarin biosynthesis > feruloyl-CoA 6-hydroxylase (2):
- Lj3g0011869
- Lj6g0023137

Nutrient uptake > metal homeostasis > iron > chelation-based strategy uptake > iron-mobilizing coumarin biosynthesis > scopoletin 8-hydroxylase (1):
Lj3g0022418
